L-methionine biosynthesis via de novo pathway in Desulfobulbus oralis

Class: Amino-acid biosynthesis. Proteins placed by automatic annotation (unreviewed entries).

Sub-pathway: L-homoserine from L-aspartate
Step 1 of 3: aspartate kinase (EC 2.7.2.4). Genes: CAY53_09200 (A0A2L1GPK9)
  L-aspartate + ATP = 4-phospho-L-aspartate + ADP [RHEA:23776]
Step 3 of 3: homoserine dehydrogenase (EC 1.1.1.3). Genes: CAY53_00500 (A0A2L1GKF3)
  L-homoserine + NADP(+) = L-aspartate 4-semialdehyde + NADPH + H(+) [RHEA:15761]

Sub-pathway: O-acetyl-L-homoserine from L-homoserine
Step 1 of 1: homoserine O-acetyltransferase (EC 2.3.1.31). Genes: metXA (CAY53_09360, A0A2L1GPP0)
  L-homoserine + acetyl-CoA = O-acetyl-L-homoserine + CoA [RHEA:13701]
